Na+-translocating Fd:NADH oxidoreductase in Slackia heliotrinireducens DSM 20476

Genome GCF_000023885.1 (Actinomycetota); 1 of 6 orthologous groups present.

- RnfC, Na+-translocating ferredoxin:NAD+ oxidoreductase  RNF, RnfC subunit (COG4656; EC 7.2.1.2): SHEL_RS08710 (WP_012798900.1, 284 aa)
  2 reduced [2Fe-2S]-[ferredoxin] + Na(+)(in) + NAD(+) + H(+) = 2 oxidized [2Fe-2S]-[ferredoxin] + Na(+)(out) + NADH
Not found in this genome: RnfA (COG4657), RnfB (COG2878), RnfD (COG4658), RnfE (COG4660), RnfG (COG4659)
